DNA replication - Xanthomonas dyei
KEGG pathway xdy03030
Organism: Xanthomonas dyei (Prokaryotes > Bacteria > other Gammaproteobacteria > Xanthomonas)
Genes are placed on KEGG's reference pathway by orthology. The organism may not use every step.
Class: Genetic Information Processing > Replication and repair

Genes
  dnaQ (NYR95_06035): DNA polymerase III subunit epsilon [K02342; EC 2.7.7.7]
  dnaE (NYR95_08560): DNA polymerase III subunit alpha [K02337; EC 2.7.7.7]
  dnaX (NYR95_06105): DNA polymerase III subunit gamma/tau [K02343; EC 2.7.7.7]
  NYR95_06210: DNA polymerase III subunit delta' [K02341; EC 2.7.7.7]
  holA (NYR95_15075): DNA polymerase III subunit delta [K02340; EC 2.7.7.7]
  NYR95_04235: DNA polymerase III subunit chi [K02339; EC 2.7.7.7]
  dnaN (NYR95_00010): DNA polymerase III subunit beta [K02338; EC 2.7.7.7]
  NYR95_08940: replicative DNA helicase [K02314; EC 5.6.2.3]
  dnaB (NYR95_13260): replicative DNA helicase [K02314; EC 5.6.2.3]
  dnaG (NYR95_20475): DNA primase [K02316; EC 2.7.7.101]
  ssb (NYR95_15615): single-stranded DNA-binding protein [K03111]
  rnhA (NYR95_06030): ribonuclease HI [K03469; EC 3.1.26.4]
  NYR95_08565: ribonuclease HII [K03470; EC 3.1.26.4]
  polA (NYR95_21630): DNA polymerase I [K02335; EC 2.7.7.7]
  ligA (NYR95_09575): NAD-dependent DNA ligase LigA [K01972; EC 6.5.1.2]
